Organism: Streptomyces harbinensis. Proteins placed by automatic annotation (unreviewed entries).

Sub-pathway: protein N(6)-(lipoyl)lysine from octanoyl-[acyl-carrier-protein]
Step 1 of 2: lipoyl(octanoyl) transferase (EC 2.3.1.181). Genes: lipB (SAMN05444716_103358, A0A1I6RSR5)
  octanoyl-[ACP] + L-lysyl-[protein] = N(6)-octanoyl-L-lysyl-[protein] + holo-[ACP] + H(+) [RHEA:17665]
Step 2 of 2: lipoyl synthase (EC 2.8.1.8). Genes: lipA (SAMN05444716_103357, A0A1I6RSQ5)
  [[Fe-S] cluster scaffold protein carrying a second [4Fe-4S](2+) cluster] + N(6)-octanoyl-L-lysyl-[protein] + 2 oxidized [2Fe-2S]-[ferredoxin] + 2 S-adenosyl-L-methionine + 4 H(+) = [[Fe-S] cluster scaffold protein] + N(6)-[(R)-dihydrolipoyl]-L-lysyl-[protein] + 4 Fe(3+) + 2 hydrogen sulfide + 2 5'-deoxyadenosine + 2 L-methionine + 2 reduced [2Fe-2S]-[ferredoxin] [RHEA:16585]

Pathway: protein lipoylation via endogenous pathway (protein modification) in Streptomyces harbinensis.
